# Chromatin organisation > post-translational histone modification > histone lysine methylation > JmjC group histone demethylase activities > histone demethylase (JMJD6)

Organism: Medicago truncatula
Source: MapMan bin assignment (PLAZA 5.0)

Genes assigned to this bin (2):
- Medtr3g099370
- Medtr7g106990

Identifier: 12.3.3.8.3
Parent bin: Chromatin organisation > post-translational histone modification > histone lysine methylation > JmjC group histone demethylase activities
